Organism: Vaccinium macrocarpon
Source: MapMan bin assignment (PLAZA 5.0)

Genes assigned to this bin (1):
- vmacro15817

MapMan bin: RNA processing > RNA modification > mRNA methylation > N6-methylated AMP degradation > N6-methylated-AMP deaminase (MAPDA/ADAL)
Identifier: 16.5.8.4.1
Parent bin: RNA processing > RNA modification > mRNA methylation > N6-methylated AMP degradation
